A KEGG organism pathway
Organism: Desulfocapsa sulfexigens (Prokaryotes > Bacteria > Thermodesulfobacteriota > Desulfocapsa)
The steps and any description are KEGG's general ones. This genome's genes are matched to them by orthology.

[Reaction sequence 1]
1. L-Serine <=> O-Acetyl-L-serine. L-Serine + Acetyl-CoA <=> O-Acetyl-L-serine + CoA (R00586, EC 2.3.1.30). Catalysed by serine O-acetyltransferase: UWK_00104.
2. O-Acetyl-L-serine + Hydrogen sulfide => L-Cysteine. O-Acetyl-L-serine + Hydrogen sulfide <=> L-Cysteine + Acetate (R00897, EC 2.5.1.47). Catalysed by cysteine synthase: UWK_00105, UWK_01324.

[Reaction sequence 2 (genes listed for only part of it)]
1. L-Aspartate => 4-Phospho-L-aspartate. ATP + L-Aspartate <=> ADP + 4-Phospho-L-aspartate (R00480, EC 2.7.2.4). Catalysed by aspartate kinase: UWK_02886, UWK_01024.
2. 4-Phospho-L-aspartate => L-Aspartate 4-semialdehyde. L-Aspartate 4-semialdehyde + Orthophosphate + NADP+ <=> 4-Phospho-L-aspartate + NADPH + H+ (R02291, EC 1.2.1.11). Catalysed by aspartate-semialdehyde dehydrogenase: UWK_02590.
3. L-Aspartate 4-semialdehyde <=> L-Homoserine. L-Homoserine + NAD+ <=> L-Aspartate 4-semialdehyde + NADH + H+ (R01773, EC 1.1.1.3). Catalysed by homoserine dehydrogenase: UWK_00455. Alternatively: L-Homoserine + NADP+ <=> L-Aspartate 4-semialdehyde + NADPH + H+ (R01775, EC 1.1.1.3). Catalysed by homoserine dehydrogenase: UWK_00455.
4. L-Homoserine <=> O-Succinyl-L-homoserine. Succinyl-CoA + L-Homoserine <=> CoA + O-Succinyl-L-homoserine (R01777, EC 2.3.1.46). Catalysed by homoserine O-acetyltransferase/O-succinyltransferase: UWK_03436.
5. O-Succinyl-L-homoserine => L-Cystathionine. Reaction R03260. No gene is listed for this step.
6. From the product of step 3: L-Homoserine => O-Phospho-L-homoserine. Reaction R01771. No gene is listed for this step.
7. O-Phospho-L-homoserine => L-Cystathionine. Reaction R13363. No gene is listed for this step.
8. L-Cystathionine => L-Homocysteine. Reaction R01286. No gene is listed for this step.
9. L-Homocysteine => L-Methionine. 5-Methyltetrahydrofolate + L-Homocysteine <=> Tetrahydrofolate + L-Methionine (R00946, EC 2.1.1.13). Catalysed by 5-methyltetrahydrofolate--homocysteine methyltransferase: UWK_02779, UWK_02780.

[Reaction sequence 3 (genes listed for only part of it)]
1. L-Methionine => S-Adenosyl-L-methionine. Orthophosphate + Diphosphate + S-Adenosyl-L-methionine <=> ATP + L-Methionine + H2O (R00177, EC 2.5.1.6). Catalysed by S-adenosylmethionine synthetase: UWK_01638.
2. S-Adenosyl-L-methionine => S-Adenosyl-L-homocysteine. Reaction R04858. No gene is listed for this step.
3. S-Adenosyl-L-homocysteine => L-Homocysteine. S-Adenosyl-L-homocysteine + H2O <=> Adenosine + L-Homocysteine (R00192, EC 3.13.2.1). Catalysed by adenosylhomocysteinase: UWK_01637.
4. L-Serine + L-Homocysteine => L-Cystathionine. Reaction R01290. No gene is listed for this step.

[Further reactions]
- S-Adenosylmethioninamine => 5'-Methylthioadenosine. S-Adenosylmethioninamine + Putrescine <=> 5'-Methylthioadenosine + Spermidine (R01920, EC 2.5.1.16). Catalysed by spermidine synthase: UWK_00497.
- 5'-Methylthioadenosine => S-Methyl-5-thio-D-ribose 1-phosphate. 5'-Methylthioadenosine + Orthophosphate <=> Adenine + S-Methyl-5-thio-D-ribose 1-phosphate (R01402, EC 2.4.2.28). Catalysed by purine-nucleoside/S-methyl-5'-thioadenosine phosphorylase / adenosine deaminase: UWK_01172.
- S-Methyl-5-thio-D-ribose 1-phosphate <=> S-Methyl-5-thio-D-ribulose 1-phosphate (R04420, EC 5.3.1.23). Catalysed by methylthioribose-1-phosphate isomerase: UWK_01770.
- 4-Methylthio-2-oxobutanoic acid => L-Methionine. 4-Methylthio-2-oxobutanoic acid + L-Glutamate <=> L-Methionine + 2-Oxoglutarate (R07396, EC 2.6.1.57). Catalysed by aromatic-amino-acid transaminase: UWK_03557.
- Methanethiol => L-Methionine. O-Acetyl-L-homoserine + Methanethiol <=> L-Methionine + Acetate (R00651, EC 2.5.1.49). Catalysed by O-acetylhomoserine (thiol)-lyase: UWK_03435.
- 5'-Methylthioadenosine => 5'-S-Methyl-5'-thioinosine. 5'-Methylthioadenosine + H2O <=> 5'-S-Methyl-5'-thioinosine + Ammonia (R09660, EC 3.5.4.31). Catalysed by 5-methylthioadenosine/S-adenosylhomocysteine deaminase: UWK_00025, UWK_01615.
- S-Adenosyl-L-methionine => N-Acyl-L-homoserine lactone + 5'-Methylthioadenosine. Acyl-[acyl-carrier protein] + S-Adenosyl-L-methionine <=> Acyl-carrier protein + 5'-Methylthioadenosine + N-Acyl-L-homoserine lactone (R08940, EC 2.3.1.184). Catalysed by acyl homoserine lactone synthase: UWK_01065.
- L-Aspartate 4-semialdehyde => L-Homocysteine. Hydrogen sulfide + L-Aspartate 4-semialdehyde + 2 Reduced ferredoxin + 2 H+ <=> L-Homocysteine + H2O + 2 Oxidized ferredoxin (R12505, EC 2.8.1.16). Catalysed by L-aspartate semialdehyde sulfurtransferase: UWK_02633; L-aspartate semialdehyde sulfurtransferase ferredoxin: UWK_01650.
- S-Inosyl-L-homocysteine => S-Adenosyl-L-homocysteine. S-Adenosyl-L-homocysteine + H2O <=> S-Inosyl-L-homocysteine + Ammonia (R00193, EC 3.5.4.28). Catalysed by 5-methylthioadenosine/S-adenosylhomocysteine deaminase: UWK_00025, UWK_01615.
- L-Homoserine => O-Acetyl-L-homoserine. Acetyl-CoA + L-Homoserine <=> CoA + O-Acetyl-L-homoserine (R01776, EC 2.3.1.31). Catalysed by homoserine O-acetyltransferase/O-succinyltransferase: UWK_03436.
- O-Acetyl-L-homoserine => L-Homocysteine. O-Acetyl-L-homoserine + Hydrogen sulfide <=> L-Homocysteine + Acetate (R01287, EC 2.5.1.49). Catalysed by O-acetylhomoserine (thiol)-lyase: UWK_03435.
- O-Acetyl-L-homoserine => L-Homocysteine. O-Acetyl-L-homoserine + Thiosulfate + Thioredoxin + H+ <=> L-Homocysteine + Sulfite + Thioredoxin disulfide + Acetate (R02026). Catalysed by O-acetylhomoserine (thiol)-lyase: UWK_03435.
- 2-Oxobutanoate <=> (S)-2-Aminobutanoate. (S)-2-Aminobutanoate + 2-Oxoglutarate <=> 2-Oxobutanoate + L-Glutamate (R10991, EC 2.6.1.42). Catalysed by branched-chain amino acid aminotransferase: UWK_01376.
- gamma-L-Glutamyl-L-2-aminobutyrate => Ophthalmate. ATP + gamma-L-Glutamyl-L-2-aminobutyrate + Glycine <=> ADP + Orthophosphate + Ophthalmate (R10994, EC 6.3.2.3). Catalysed by glutathione synthase: UWK_00572, UWK_03585.
- 3-Sulfino-L-alanine => 3-Sulfinylpyruvate. 3-Sulfino-L-alanine + 2-Oxoglutarate <=> 3-Sulfinylpyruvate + L-Glutamate (R02619, EC 2.6.1.1). Catalysed by aspartate aminotransferase: UWK_02201.
- L-Cysteine <=> Mercaptopyruvate. L-Cysteine + 2-Oxoglutarate <=> Mercaptopyruvate + Glutamate (R00896, EC 2.6.1.1). Catalysed by aspartate aminotransferase: UWK_02201.
- L-Cysteate <=> 3-Sulfopyruvate. L-Cysteate + 2-Oxoglutarate <=> 3-Sulfopyruvate + L-Glutamate (R02433, EC 2.6.1.1). Catalysed by aspartate aminotransferase: UWK_02201.
- L-Cysteine <=> D-Cysteine (R00903, EC 5.1.1.10). Catalysed by amino-acid racemase: UWK_01477.
- O-Phospho-L-serine <=> 3-Phosphonooxypyruvate. O-Phospho-L-serine + 2-Oxoglutarate <=> 3-Phosphonooxypyruvate + L-Glutamate (R04173, EC 2.6.1.52). Catalysed by phosphoserine aminotransferase: UWK_02889.
- 3-Phosphonooxypyruvate <=> 3-Phospho-D-glycerate. 3-Phospho-D-glycerate + NAD+ <=> 3-Phosphonooxypyruvate + NADH + H+ (R01513, EC 1.1.1.95). Catalysed by D-3-phosphoglycerate dehydrogenase / 2-oxoglutarate reductase: UWK_00059, UWK_02429, UWK_02492.
- O-Phospho-L-serine => L-Cysteine. O-Phospho-L-serine + Hydrogen sulfide <=> L-Cysteine + Orthophosphate (R07274, EC 2.5.1.47). Catalysed by cysteine synthase: UWK_00105, UWK_01324.
- (2R)-3-Sulfolactate <=> 3-Sulfopyruvate. (2R)-3-Sulfolactate + NAD+ <=> 3-Sulfopyruvate + NADH + H+ (R07136, EC 1.1.1.37). Catalysed by malate dehydrogenase: UWK_03173.

Name of this pathway: Cysteine and methionine metabolism - Desulfocapsa sulfexigens
KEGG pathway dsf00270
Class: Metabolism > Amino acid metabolism

[Modules complete in this genome]
- Cysteine biosynthesis, serine => cysteine (M00021)
